# RNA biosynthesis > RNA polymerase II-dependent transcription > transcription co-activation > MEDIATOR complex > middle module > component MED21

Organism: Asparagus officinalis
Source: MapMan bin assignment (PLAZA 5.0)

Genes assigned to this bin (1):
- evm.TU.AsparagusV1_03.1235.V1.1

Identifier: 15.3.4.4.2.5
Parent bin: RNA biosynthesis > RNA polymerase II-dependent transcription > transcription co-activation > MEDIATOR complex > middle module
